MapMan bin: Protein homeostasis > ubiquitin-proteasome system > ubiquitin-fold protein conjugation > Cullin-based ubiquitylation complexes > CUL3-BTB E3 ubiquitin ligase complexes > BTB/POZ substrate adaptor activities > substrate adaptor (AHT)
Species: Quercus lobata
Database: MapMan bin assignment (PLAZA 5.0)
Identifier: 19.2.2.8.2.2.7
Parent bin: Protein homeostasis > ubiquitin-proteasome system > ubiquitin-fold protein conjugation > Cullin-based ubiquitylation complexes > CUL3-BTB E3 ubiquitin ligase complexes > BTB/POZ substrate adaptor activities

Genes assigned to this bin (8):
- LOC115954846 (BTB/POZ domain-containing protein)
- QL09p034417
- QL09p032138
- QL09p034439
- LOC115959615 (BTB/POZ domain-containing protein At4g08455-like)
- LOC115957860 (BTB/POZ domain-containing protein)
- QL93p0107_0112
- LOC115958956 (BTB/POZ domain-containing protein At4g08455-like)
